# Base excision repair - Pyrofollis japonicus
KEGG pathway pare03410
Organism: Pyrofollis japonicus (Prokaryotes > Archaea > Thermoproteota > Pyrofollis)
Derived from the reference map by orthology, which does not show that the pathway is active here.
Class: Genetic Information Processing > Replication and repair

Genes
- PYJP_00180: endonuclease III [K10773; EC 3.2.2.-, 4.2.99.18]
- PYJP_01010: endonuclease III [K10773; EC 3.2.2.-, 4.2.99.18]
- PYJP_09030: hypothetical protein [K04802]
- PYJP_14630: DNA polymerase sliding clamp [K04802]
- pcn (PYJP_15140): proliferating cell nuclear antigen (pcna) [K04802]
- fen (PYJP_13360): flap endonuclease-1 [K04799; EC 3.1.-.-]
- PYJP_19950: ATP-dependent DNA ligase [K10747; EC 6.5.1.1, 6.5.1.6, 6.5.1.7]
- PYJP_12600: hypothetical protein [K01247; EC 3.2.2.21]
- udg (PYJP_16030): type-4 uracil-DNA glycosylase [K21929; EC 3.2.2.27]
- PYJP_02490: deoxyribonuclease IV [K01151; EC 3.1.21.2]
